Roseitalea-porphyridii (paromita98/RECONSTRUCTION-OF-GENOME-SCALE-METABOLIC-MODEL): p-cymene degradation to p-cumate
Organism: Roseitalea porphyridii
5 reactions and 17 genes.

reaction | equation | compartment | EC | gene rule | PMID
rxn01032_c0: Benzaldehyde:NAD+ oxidoreductase | H2O + NAD + Benzaldehyde <=> 2 H+ + NADH + Benzoate | cytosol | 1.2.1.29 | NZ_CP036532_1_1265301_1263973 or NZ_CP036532_1_2038231_2039670 or NZ_CP036532_1_2249264_2247795 or NZ_CP036532_1_2905048_2906472 or NZ_CP036532_1_3283730_3282297 or NZ_CP036532_1_577726_579150 or NZ_CP036532_1_674097_675524 or NZ_CP036532_1_830646_829294 | -
rxn01918_c0: Gentisate aldehyde:NAD+ oxidoreductase | H2O + NAD + Gentisate aldehyde <=> 2 H+ + NADH + Gentisate | cytosol | 1.2.1.29 | NZ_CP036532_1_1265301_1263973 or NZ_CP036532_1_2038231_2039670 or NZ_CP036532_1_2249264_2247795 or NZ_CP036532_1_577726_579150 or NZ_CP036532_1_674097_675524 or NZ_CP036532_1_830646_829294 | -
rxn01943_c0: 4-Hydroxyphenylacetaldehyde:NAD+ oxidoreductase | H2O + NAD + 4-Hydroxyphenylacetaldehyde <=> 2 H+ + NADH + 4-Hydroxyphenylacetate | cytosol | 1.2.1.53 | NZ_CP036532_1_1265328_1263973 or NZ_CP036532_1_2038273_2039709 or NZ_CP036532_1_2249264_2247795 or NZ_CP036532_1_577735_579153 or NZ_CP036532_1_674100_675512 or NZ_CP036532_1_830646_829294 | -
rxn02364_c0: 3,4-Dihydroxyphenylacetaldehyde:NAD+ oxidoreductase | H2O + NAD + Protocatechuatealdehyde <=> 2 H+ + NADH + Homoprotocatechuate | cytosol | 1.2.1.3, 1.1.1.70 | NZ_CP036532_1_1265328_1263973 or NZ_CP036532_1_2038273_2039709 or NZ_CP036532_1_2249264_2247795 or NZ_CP036532_1_2904994_2906442 or NZ_CP036532_1_3110084_3108684 or NZ_CP036532_1_3247791_3246301 or NZ_CP036532_1_3283739_3282312 or NZ_CP036532_1_577726_579150 or NZ_CP036532_1_674118_675515 | -
rxn03550_c0: p-cumic aldehyde:NAD+ oxidoreductase | H2O + NAD + Cuminaldehyde <=> 2 H+ + NADH + p-Cumate | cytosol | 1.2.1.29 | NZ_CP036532_1_1265301_1263973 or NZ_CP036532_1_2038231_2039670 or NZ_CP036532_1_2249264_2247795 or NZ_CP036532_1_577726_579150 or NZ_CP036532_1_674097_675524 or NZ_CP036532_1_830646_829294 | -